# Glutathione metabolism - Sphingosinithalassobacter sp. LHW66-3
KEGG pathway splw00480
Organism: Sphingosinithalassobacter sp. LHW66-3 (Prokaryotes > Bacteria > Alphaproteobacteria > Sphingosinithalassobacter)
Derived from the reference map by orthology, which does not show that the pathway is active here.
Only part of this genome's gene assignments is listed here.
Class: Metabolism > Metabolism of other amino acids

Reactions
- L-Glutamate => gamma-L-Glutamyl-L-cysteine. ATP + L-Glutamate + L-Cysteine <=> ADP + Orthophosphate + gamma-L-Glutamyl-L-cysteine (R00894, EC 6.3.2.2). Catalysed by glutamate---cysteine ligase: ACQ450_08040.
- NADPH + Glutathione disulfide => NADP+ + Glutathione. 2 Glutathione + NADP+ <=> Glutathione disulfide + NADPH + H+ (R00115, EC 1.8.1.7). Catalysed by glutathione reductase (NADPH): gorA (ACQ450_10630).
